Ubiquinone biosynthesis in Syntrophobacter fumaroxidans MPOB

Genome GCF_000014965.1 (Thermodesulfobacteriota); 5 of 9 orthologous groups present.

- UbiA, 4-hydroxybenzoate polyprenyltransferase (COG0382; EC 2.5.1.39): SFUM_RS00700 (WP_011697008.1, 124 aa), SFUM_RS01475 (WP_011697162.1, 294 aa), SFUM_RS10870 (WP_011698953.1, 311 aa)
  an all-trans-polyprenyl diphosphate + 4-hydroxybenzoate = a 4-hydroxy-3-(all-trans-polyprenyl)benzoate + diphosphate
- UbiD, 3-polyprenyl-4-hydroxybenzoate decarboxylase catalytic subunit (COG0043; EC 4.1.1.98): SFUM_RS01470 (WP_041441348.1, 615 aa)
  a 4-hydroxy-3-(all-trans-polyprenyl)benzoate + H(+) = a 2-(all-trans-polyprenyl)phenol + CO2
- UbiX, 3-polyprenyl-4-hydroxybenzoate decarboxylase partner subunit (COG0163; EC 2.5.1.129): SFUM_RS15955 (WP_011699882.1, 199 aa)
  dimethylallyl phosphate + FMNH2 = prenylated FMNH2 + phosphate
- AarF, Probable protein kinase of UbiI (COG0661): SFUM_RS01245 (WP_011697117.1, 565 aa), SFUM_RS09385 (WP_011698672.1, 571 aa)
- UbiG, 2-polyprenyl-6-hydroxyphenol methylase (COG2227; EC 2.1.1.222): SFUM_RS17305 (WP_011700149.1, 324 aa), SFUM_RS17690 (WP_011700222.1, 258 aa), SFUM_RS17725 (WP_011700230.1, 286 aa), SFUM_RS21415 (WP_011697823.1, 262 aa), SFUM_RS22530 (WP_083764032.1, 235 aa), SFUM_RS22660 (WP_083764115.1, 272 aa)
  a 3-(all-trans-polyprenyl)benzene-1,2-diol + S-adenosyl-L-methionine = a 2-methoxy-6-(all-trans-polyprenyl)phenol + S-adenosyl-L-homocysteine + H(+)
Not found in this genome: UbiC (COG3161), UbiH (COG0654), COQ7 (COG2941), COQ4 (COG5031)
